GMP biosynthesis in Electrophorus electricus

Class: Purine metabolism. Proteins placed by automatic annotation (unreviewed entries).

Sub-pathway: GMP from XMP (L-Gln route)
Step 1 of 1: GMP synthase (glutamine-hydrolyzing) (EC 6.3.5.2). Genes: GMPS (A0A4W4FAC9)
  XMP + L-glutamine + ATP + H2O = GMP + L-glutamate + AMP + diphosphate + 2 H(+) [RHEA:11680]
